Organism: Brassica oleracea
Source: MapMan bin assignment (PLAZA 5.0)

Genes assigned to this bin (3):
- BolC9t57615H
- BolC2t09796H
- BolC6t38985H

MapMan bin: RNA processing > messenger ribonucleoparticle (mRNP) export > TREX-2 mRNP trafficking complex > component DSS1/Sem1
Identifier: 16.10.2.4
Parent bin: RNA processing > messenger ribonucleoparticle (mRNP) export > TREX-2 mRNP trafficking complex
